One carbon pool by folate - Pantoea ananatis PA13
KEGG pathway paq00670
Organism: Pantoea ananatis PA13 (Prokaryotes > Bacteria > Enterobacteria > Pantoea)
Derived from the reference map by orthology, which does not show that the pathway is active here.
Class: Metabolism > Metabolism of cofactors and vitamins

[Betaine biosynthesis, choline => betaine (module M00555, complete in this genome)]
(1) Choline => Betaine aldehyde. Choline + Acceptor <=> Betaine aldehyde + Reduced acceptor (R01025, EC 1.1.99.1). Catalysed by choline dehydrogenase: PAGR_g1927.
(2) Betaine aldehyde => Betaine. Betaine aldehyde + NAD+ + H2O <=> Betaine + NADH + 2 H+ (R02565, EC 1.2.1.8). Catalysed by betaine-aldehyde dehydrogenase: PAGR_g1928. Alternatively: Betaine aldehyde + NADP+ + H2O <=> Betaine + NADPH + 2 H+ (R02566, EC 1.2.1.8). Catalysed by betaine-aldehyde dehydrogenase: PAGR_g1928.

[C1-unit interconversion, prokaryotes (module M00140, partly present)]
(1) Tetrahydrofolate <=> 5,10-Methylenetetrahydrofolate. 5,10-Methylenetetrahydrofolate + Glycine + H2O <=> Tetrahydrofolate + L-Serine (R00945, EC 2.1.2.1). Catalysed by glycine hydroxymethyltransferase: PAGR_g1149.
(2) 5,10-Methylenetetrahydrofolate <=> 5,10-Methenyltetrahydrofolate. 5,10-Methylenetetrahydrofolate + NADP+ <=> 5,10-Methenyltetrahydrofolate + NADPH (R01220, EC 1.5.1.5). Catalysed by methylenetetrahydrofolate dehydrogenase (NADP+) / methenyltetrahydrofolate cyclohydrolase: PAGR_g3148.
(3) 5,10-Methenyltetrahydrofolate <=> 10-Formyltetrahydrofolate. 5,10-Methenyltetrahydrofolate + H2O <=> 10-Formyltetrahydrofolate + H+ (R01655, EC 3.5.4.9). Catalysed by methylenetetrahydrofolate dehydrogenase (NADP+) / methenyltetrahydrofolate cyclohydrolase: PAGR_g3148.
(4) 10-Formyltetrahydrofolate <=> Tetrahydrofolate. Reaction R00943. No gene is listed for this step.

[Further reactions]
* L-Methionine => S-Adenosyl-L-methionine. Orthophosphate + Diphosphate + S-Adenosyl-L-methionine <=> ATP + L-Methionine + H2O (R00177, EC 2.5.1.6). Catalysed by S-adenosylmethionine synthetase: PAGR_g0872.
* 5-Methyltetrahydrofolate <=> Tetrahydrofolate. 5-Methyltetrahydrofolate + L-Homocysteine <=> Tetrahydrofolate + L-Methionine (R00946, EC 2.1.1.13). Catalysed by 5-methyltetrahydrofolate--homocysteine methyltransferase: PAGR_g4034.
* Tetrahydrofolate <=> 5,10-Methylenetetrahydrofolate. [Protein]-S8-aminomethyldihydrolipoyllysine + Tetrahydrofolate <=> Dihydrolipoylprotein + 5,10-Methylenetetrahydrofolate + Ammonia (R04125, EC 2.1.2.10). Catalysed by glycine cleavage system T protein (aminomethyltransferase): PAGR_g0893.
* 5,10-Methylenetetrahydrofolate <=> Dihydrofolate. dUMP + 5,10-Methylenetetrahydrofolate <=> Dihydrofolate + dTMP (R02101, EC 2.1.1.45). Catalysed by thymidylate synthase: PAGR_g0921.
* Dihydrofolate <=> Tetrahydrofolate. Tetrahydrofolate + NAD+ <=> Dihydrofolate + NADH + H+ (R00936, EC 1.5.1.3). Catalysed by dihydrofolate reductase: PAGR_g3518.
* Dihydrofolate <=> Tetrahydrofolate. Tetrahydrofolate + NADP+ <=> Dihydrofolate + NADPH + H+ (R00939, EC 1.5.1.3). Catalysed by dihydrofolate reductase: PAGR_g3518.
* 5,10-Methylenetetrahydrofolate => 5-Methyltetrahydrofolate. 5-Methyltetrahydrofolate + NAD+ <=> 5,10-Methylenetetrahydrofolate + NADH + H+ (R07168, EC 1.5.1.54). Catalysed by methylenetetrahydrofolate reductase (NADH): PAGR_g0186.
* 5,10-Methenyltetrahydrofolate => Folinic acid. Folinic acid <=> 5,10-Methenyltetrahydrofolate + H2O (R02300, EC 2.1.2.10). Catalysed by glycine cleavage system T protein (aminomethyltransferase): PAGR_g0893.
* Folinic acid => 5,10-Methenyltetrahydrofolate. ATP + Folinic acid + H+ <=> ADP + Orthophosphate + 5,10-Methenyltetrahydrofolate (R02301, EC 6.3.3.2). Catalysed by 5-formyltetrahydrofolate cyclo-ligase: PAGR_g0887.
* 5,10-Methenyltetrahydrofolate => Tetrahydrofolate. 5'-Phosphoribosylglycinamide + 5,10-Methenyltetrahydrofolate + H2O <=> 5'-Phosphoribosyl-N-formylglycinamide + Tetrahydrofolate (R04326, EC 2.1.2.2). Catalysed by phosphoribosylglycinamide formyltransferase 1: PAGR_g1195.
* 10-Formyltetrahydrofolate => Tetrahydrofolate. 10-Formyltetrahydrofolate + H2O <=> Formate + Tetrahydrofolate (R00944, EC 3.5.1.10). Catalysed by formyltetrahydrofolate deformylase: PAGR_g1995.
* 10-Formyltetrahydrofolate <=> Tetrahydrofolate. 10-Formyltetrahydrofolate + 5'-Phosphoribosylglycinamide <=> Tetrahydrofolate + 5'-Phosphoribosyl-N-formylglycinamide (R04325, EC 2.1.2.2). Catalysed by phosphoribosylglycinamide formyltransferase 1: PAGR_g1195.
* 10-Formyltetrahydrofolate <=> Tetrahydrofolate. 10-Formyltetrahydrofolate + 1-(5'-Phosphoribosyl)-5-amino-4-imidazolecarboxamide <=> Tetrahydrofolate + 1-(5'-Phosphoribosyl)-5-formamido-4-imidazolecarboxamide (R04560, EC 2.1.2.3). Catalysed by phosphoribosylaminoimidazolecarboxamide formyltransferase / IMP cyclohydrolase: PAGR_g4048.
* L-Homocysteine => L-Methionine. S-Methyl-L-methionine + L-Homocysteine <=> 2 L-Methionine (R11063, EC 2.1.1.10). Catalysed by homocysteine S-methyltransferase: PAGR_g1050.
* Folate => Tetrahydrofolate. Tetrahydrofolate + 2 NAD+ <=> Folate + 2 NADH + 2 H+ (R00937, EC 1.5.1.3). Catalysed by dihydrofolate reductase: PAGR_g3518.
* Folate => Tetrahydrofolate. Tetrahydrofolate + 2 NADP+ <=> Folate + 2 NADPH + 2 H+ (R00940, EC 1.5.1.3). Catalysed by dihydrofolate reductase: PAGR_g3518.
* Folate <=> Dihydrofolate. Dihydrofolate + NAD+ <=> Folate + NADH + H+ (R02235, EC 1.5.1.3). Catalysed by dihydrofolate reductase: PAGR_g3518.
* Folate <=> Dihydrofolate. Dihydrofolate + NADP+ <=> Folate + NADPH + H+ (R02236, EC 1.5.1.3). Catalysed by dihydrofolate reductase: PAGR_g3518.

[Other genes on the map]
* PAGR_g0894: glycine cleavage system H protein GcvH [K02437]
* PAGR_g0895: glycine dehydrogenase GcvP [K00281; EC 1.4.4.2]
* PAGR_g3453: dihydrolipoyl dehydrogenase LpdA [K00382; EC 1.8.1.4]

[Compounds on the reference map, across all species]
ATP; S-Adenosyl-L-methionine; S-Adenosyl-L-homocysteine; Glycine; L-Serine; L-Methionine; L-Cysteine; Tetrahydrofolate; Choline; 5,10-Methylenetetrahydrofolate; L-Homocysteine; Adenosine; Sarcosine; 10-Formyltetrahydrofolate; dTMP; dUMP; Dihydrofolate; 5-Methyltetrahydrofolate; 5,10-Methenyltetrahydrofolate; Folate; Betaine aldehyde; 5-Formiminotetrahydrofolate; Betaine; N,N-Dimethylglycine; L-Cystathionine; Folinic acid

[Modules complete in this genome]
* Tetrahydrofolate biosynthesis, GTP => THF (M00126)
* Betaine biosynthesis, choline => betaine (M00555)
* Glycine cleavage system (M00621)

[Related pathways]
* Glycine, serine and threonine metabolism; Cysteine and methionine metabolism; Folate biosynthesis
